A KEGG organism pathway
Organism: Legionella micdadei (Prokaryotes > Bacteria > other Gammaproteobacteria > Legionella)
The steps and any description are KEGG's general ones. This genome's genes are matched to them by orthology.

## Reactions
- Glycine => L-Serine. 5,10-Methylenetetrahydrofolate + Glycine + H2O <=> Tetrahydrofolate + L-Serine (R00945, EC 2.1.2.1). Catalysed by glycine hydroxymethyltransferase: glyA (LMI_2440).
- Hydroxypyruvate => D-Glycerate. D-Glycerate + NAD+ <=> Hydroxypyruvate + NADH + H+ (R01388, EC 1.1.1.29). Catalysed by glycerate dehydrogenase: LMI_2683.
- 2-Phospho-D-glycerate <=> Phosphoenolpyruvate. 2-Phospho-D-glycerate <=> Phosphoenolpyruvate + H2O (R00658, EC 4.2.1.11). Catalysed by enolase 1/2/3: eno (LMI_2752).
- Oxaloacetate => (S)-Malate. (S)-Malate + NAD+ <=> Oxaloacetate + NADH + H+ (R00342, EC 1.1.1.37). Catalysed by malate dehydrogenase: mdh (LMI_0793).
- Acetate <=> Acetyl phosphate. ATP + Acetate <=> ADP + Acetyl phosphate (R00315, EC 2.7.2.1). Catalysed by acetate kinase: ackA (LMI_1505).
- Acetyl phosphate <=> Acetyl-CoA. Acetyl-CoA + Orthophosphate <=> CoA + Acetyl phosphate (R00230, EC 2.3.1.8). Catalysed by phosphate acetyltransferase: LMI_2295; phosphate acetyltransferase: pta (LMI_1506).
- Acetate <=> Acetyl-CoA. ATP + Acetate + CoA <=> AMP + Diphosphate + Acetyl-CoA (R00235, EC 6.2.1.1). Catalysed by acetyl-CoA synthetase: acsA (LMI_0139).
- (2R)-3-Sulfolactate => 3-Sulfopyruvate. (2R)-3-Sulfolactate + NAD+ <=> 3-Sulfopyruvate + NADH + H+ (R07136, EC 1.1.1.37). Catalysed by malate dehydrogenase: mdh.
- Glycerone phosphate <=> D-Fructose 1,6-bisphosphate. D-Fructose 1,6-bisphosphate <=> Glycerone phosphate + D-Glyceraldehyde 3-phosphate (R01068, EC 4.1.2.13). Catalysed by fructose-bisphosphate aldolase, class I: aldob (LMI_0813).
- D-Fructose 6-phosphate => D-Fructose 1,6-bisphosphate. ATP + D-Fructose 6-phosphate <=> ADP + D-Fructose 1,6-bisphosphate (R00756, EC 2.7.1.11). Catalysed by ATP-dependent phosphofructokinase / diphosphate-dependent phosphofructokinase: LMI_2413.
- 3-Phosphonooxypyruvate => O-Phospho-L-serine. O-Phospho-L-serine + 2-Oxoglutarate <=> 3-Phosphonooxypyruvate + L-Glutamate (R04173, EC 2.6.1.52). Catalysed by phosphoserine aminotransferase: serC (LMI_1811).
- L-Serine => 5,10-Methylenetetrahydromethanopterin. L-Serine + 5,6,7,8-Tetrahydromethanopterin <=> 5,10-Methylenetetrahydromethanopterin + Glycine + H2O (R09099, EC 2.1.2.1). Catalysed by glycine hydroxymethyltransferase: glyA.
- 2-Phospho-D-glycerate <=> 3-Phospho-D-glycerate (R01518, EC 5.4.2.12). Catalysed by 2,3-bisphosphoglycerate-independent phosphoglycerate mutase: gpmI (LMI_0837).
- Formate => CO2. Formate + NAD+ <=> H+ + CO2 + NADH (R00519, EC 1.17.1.9). Catalysed by formate dehydrogenase: LMI_0274.
- Pyruvate => Phosphoenolpyruvate. ATP + Pyruvate + H2O <=> AMP + Phosphoenolpyruvate + Orthophosphate (R00199, EC 2.7.9.2). Catalysed by pyruvate, water dikinase: ppsA (LMI_2079).
- S-(Hydroxymethyl)glutathione => S-Formylglutathione. S-(Hydroxymethyl)glutathione + NAD+ <=> S-Formylglutathione + NADH + H+ (R06983, EC 1.1.1.284). Catalysed by S-(hydroxymethyl)glutathione dehydrogenase / alcohol dehydrogenase: adhI (LMI_2558).
- S-Formylglutathione => Formate. S-Formylglutathione + H2O <=> Formate + Glutathione (R00527, EC 3.1.2.12). Catalysed by S-formylglutathione hydrolase: frmC (LMI_2557).

Name of this pathway: Methane metabolism - Legionella micdadei
KEGG pathway tmc00680
Class: Metabolism > Energy metabolism

Methane is metabolized principally by methanotrophs and methanogens in the global carbon cycle. Methanotrophs consume methane as the only source of carbon, while methanogens produce methane as a metabolic byproduct. Methylotrophs, which are microorganisms that can obtain energy for growth by oxidizing one-carbon compounds, such as methanol and methane, are situated between methanotrophs and methanogens. Methanogens can obtain energy for growth by converting a limited number of substrates to methane under anaerobic conditions. Three types of methanogenic pathways are known: CO2 to methane, methanol to methane, and acetate to methane. Methanogens use 2-mercaptoethanesulfonate (CoM; coenzyme M) as the terminal methyl carrier in methanogenesis and have four enzymes for CoM biosynthesis. Coenzyme B-Coenzyme M heterodisulfide reductase (Hdr), requiring for the final reaction steps of methanogenic pathway, is divided into two types: cytoplasmic HdrABC in most methanogens and membrane-bound HdrED in Methanosarcina species. In methanotrophs and methyltrophs methane is oxidized to form formaldehyde, which is at the diverging point for further oxidation to CO2 for energy source and assimilation for biosynthesis. There are three pathways that convert formaldehyde to C2 or C3 compounds: serine pathway, ribulose monophosphate pathway, and xylulose monophosphate pathway. The first two pathways are found in prokaryotes and the third is found in yeast. As a special case of methylotrophs, various amines can be used as carbon sources in trimethylamine metabolism.
